Organism: Setaria italica
Source: MapMan bin assignment (PLAZA 5.0)

Subunit alpha (1):
Seita.9G489300

Subunit beta (1):
Seita.5G041500

MapMan bin: Protein modification > glycosylation > N-linked glycosylation > complex N-glycan maturation > class-II glucosidase II heterodimer
Identifier: 18.1.1.6.2
Parent bin: Protein modification > glycosylation > N-linked glycosylation > complex N-glycan maturation
Child terms with annotated genes: Protein modification > glycosylation > N-linked glycosylation > complex N-glycan maturation > class-II glucosidase II heterodimer > subunit alpha (1); Protein modification > glycosylation > N-linked glycosylation > complex N-glycan maturation > class-II glucosidase II heterodimer > subunit beta (1)
